Organism: Hordeum vulgare
Source: MapMan bin assignment (PLAZA 5.0)

Genes assigned to this bin (1):
- Horvu_MOREX_3H01G474600

MapMan bin: Photosynthesis > photophosphorylation > photosystem I > assembly and maintenance > assembly factor (Y3IP1)
Identifier: 1.1.4.3.6
Parent bin: Photosynthesis > photophosphorylation > photosystem I > assembly and maintenance
